One subsystem of KBase model GCF_000441555.1, a genome-scale metabolic model of Candidatus Profftella armatura: 4 reactions and 2 genes.
The model file names no subsystems; reactions are grouped by the subsystem or pathway that their identifiers have in BiGG, VMH, KEGG or MetaCyc, so a group may be only a fragment of its pathway.

reaction | equation | compartment | EC | gene rule | PMID
S-Adenosyl-L-homocysteine hydrolase | H2O + S-Adenosyl-homocysteine <=> Homocysteine + Adenosine | cytosol | 3.3.1.1 | ahcY [SSDC_RS01915] | -
L-Cysteine hydrogen-sulfide-lyase (deaminating; pyruvate-forming) | NH3 + Pyruvate + H+ + H2S => H2O + L-Cysteine | cytosol | 4.1.99.1, 4.4.1.1, 4.4.1.28 | - | -
L-methionine methanethiol-lyase (deaminating;2-oxobutanoate-forming) | NH3 + 2-Oxobutyrate + MTTL => H2O + L-Methionine | cytosol | 4.4.1.11 | - | -
ATP:L-methionine S-adenosyltransferase | H2O + ATP + L-Methionine => Phosphate + PPi + S-Adenosyl-L-methionine + H+ | cytosol | 2.5.1.6 | metK [SSDC_RS01920] | -

Subsystem: Cysteine and methionine metabolism